# Butanoate metabolism - Brevibacterium koreense
KEGG pathway bkr00650
Organism: Brevibacterium koreense (Prokaryotes > Bacteria > Actinomycetota > Brevibacterium)
Derived from the reference map by orthology, which does not show that the pathway is active here.
Class: Metabolism > Carbohydrate metabolism

GABA (gamma-Aminobutyrate) shunt (module M00027, partly present)
1. L-Glutamate => 4-Aminobutanoate. Reaction R00261. No gene is listed for this step.
2. 4-Aminobutanoate <=> Succinate semialdehyde. 4-Aminobutanoate + 2-Oxoglutarate <=> Succinate semialdehyde + L-Glutamate (R01648, EC 2.6.1.19). Catalysed by 4-aminobutyrate aminotransferase / (S)-3-amino-2-methylpropionate transaminase / 5-aminovalerate transaminase: gabT (AAFP32_14130).
3. Succinate semialdehyde => Succinate. Succinate semialdehyde + NAD+ + H2O <=> Succinate + NADH + H+ (R00713, EC 1.2.1.16). Catalysed by succinate-semialdehyde dehydrogenase / glutarate-semialdehyde dehydrogenase: AAFP32_00170, AAFP32_01985, AAFP32_13450, AAFP32_13525, AAFP32_15665, AAFP32_16475. Alternatively: Succinate semialdehyde + NADP+ + H2O <=> Succinate + NADPH + H+ (R00714, EC 1.2.1.16, 1.2.1.79). Catalysed by succinate-semialdehyde dehydrogenase / glutarate-semialdehyde dehydrogenase: AAFP32_00170, AAFP32_01985, AAFP32_13450, AAFP32_13525, AAFP32_15665, AAFP32_16475.

Ketone body biosynthesis, acetyl-CoA => acetoacetate/3-hydroxybutyrate/acetone (module M00088, partly present)
1. Acetyl-CoA <=> Acetoacetyl-CoA. 2 Acetyl-CoA <=> CoA + Acetoacetyl-CoA (R00238, EC 2.3.1.9). Catalysed by acetyl-CoA C-acetyltransferase: AAFP32_00475, AAFP32_03865, AAFP32_07245, AAFP32_08450, AAFP32_15680.
2. Acetoacetyl-CoA + Acetyl-CoA => (S)-3-Hydroxy-3-methylglutaryl-CoA. Reaction R01978. No gene is listed for this step.
3. (S)-3-Hydroxy-3-methylglutaryl-CoA => Acetoacetate + Acetyl-CoA. (S)-3-Hydroxy-3-methylglutaryl-CoA <=> Acetyl-CoA + Acetoacetate (R01360, EC 4.1.3.4). Catalysed by hydroxymethylglutaryl-CoA lyase: AAFP32_00570.
4. Acetoacetate <=> (R)-3-Hydroxybutanoate. (R)-3-Hydroxybutanoate + NAD+ <=> Acetoacetate + NADH + H+ (R01361, EC 1.1.1.30). Catalysed by 3-hydroxybutyrate dehydrogenase: AAFP32_15570.
5. From the product of step 3: Acetoacetate => Acetone. Reaction R01366. No gene is listed for this step.

Further reactions
Acetoacetate <=> Acetoacetyl-CoA. Succinyl-CoA + Acetoacetate <=> Succinate + Acetoacetyl-CoA (R00410, EC 2.8.3.5). Catalysed by 3-oxoacid CoA-transferase subunit A: AAFP32_05995; 3-oxoacid CoA-transferase subunit B: AAFP32_05990.
Acetoacetate => Acetoacetyl-CoA. ATP + Acetoacetate + CoA <=> AMP + Diphosphate + Acetoacetyl-CoA (R01357, EC 6.2.1.16). Catalysed by acetoacetyl-CoA synthetase: AAFP32_01710, AAFP32_05375.
Methyl acetate => Methanol. Methyl acetate + H2O <=> Acetate + Methanol (R10705, EC 3.1.1.114). Catalysed by methyl acetate hydrolase: AAFP32_00815.
Succinate <=> Fumarate. Quinone + Succinate <=> Hydroquinone + Fumarate (R02164, EC 1.3.5.1). Catalysed by succinate dehydrogenase flavoprotein subunit: sdhA (AAFP32_11645); succinate dehydrogenase iron-sulfur subunit: AAFP32_11650; succinate dehydrogenase cytochrome b subunit: sdhC (AAFP32_11635); succinate dehydrogenase membrane anchor subunit: AAFP32_11640.
Pyruvate => (S)-2-Acetolactate. (S)-2-Acetolactate + CO2 <=> 2 Pyruvate (R00226, EC 2.2.1.6). Catalysed by acetolactate synthase I/II/III large subunit: AAFP32_02895, AAFP32_05530, AAFP32_10310, AAFP32_10565, AAFP32_11170, AAFP32_11910, AAFP32_16140; acetolactate synthase I/III small subunit: ilvN (AAFP32_11165).
(R)-Acetoin <=> (R,R)-Butane-2,3-diol. (R,R)-Butane-2,3-diol + NAD+ <=> (R)-Acetoin + NADH + H+ (R02946, EC 1.1.1.4). Catalysed by (R,R)-butanediol dehydrogenase / meso-butanediol dehydrogenase / diacetyl reductase: AAFP32_05545; meso-butanediol dehydrogenase / (S,S)-butanediol dehydrogenase / diacetyl reductase: AAFP32_00615.
Diacetyl => (R)-Acetoin. (R)-Acetoin + NAD+ <=> Diacetyl + NADH + H+ (R02855, EC 1.1.1.303). Catalysed by (R,R)-butanediol dehydrogenase / meso-butanediol dehydrogenase / diacetyl reductase: AAFP32_05545; meso-butanediol dehydrogenase / (S,S)-butanediol dehydrogenase / diacetyl reductase: AAFP32_00615.
Diacetyl => (S)-Acetoin. Diacetyl + NADH + H+ <=> (S)-Acetoin + NAD+ (R09078, EC 1.1.1.304). Catalysed by meso-butanediol dehydrogenase / (S,S)-butanediol dehydrogenase / diacetyl reductase: AAFP32_00615.
(S)-Acetoin <=> (S,S)-Butane-2,3-diol. (S,S)-Butane-2,3-diol + NAD+ <=> (S)-Acetoin + NADH + H+ (R03707, EC 1.1.1.76). Catalysed by meso-butanediol dehydrogenase / (S,S)-butanediol dehydrogenase / diacetyl reductase: AAFP32_00615.
Crotonoyl-CoA <=> (S)-3-Hydroxybutanoyl-CoA. (S)-3-Hydroxybutanoyl-CoA <=> Crotonoyl-CoA + H2O (R03026, EC 4.2.1.17). Catalysed by enoyl-CoA hydratase: AAFP32_05020; 3-hydroxyacyl-CoA dehydrogenase / enoyl-CoA hydratase / 3-hydroxybutyryl-CoA epimerase: AAFP32_03870.
(S)-3-Hydroxybutanoyl-CoA <=> Acetoacetyl-CoA. (S)-3-Hydroxybutanoyl-CoA + NAD+ <=> Acetoacetyl-CoA + NADH + H+ (R01975, EC 1.1.1.35). Catalysed by 3-hydroxyacyl-CoA dehydrogenase / enoyl-CoA hydratase / 3-hydroxybutyryl-CoA epimerase: AAFP32_03870.
(S)-3-Hydroxybutanoyl-CoA <=> Acetoacetyl-CoA. (S)-3-Hydroxybutanoyl-CoA + NADP+ <=> Acetoacetyl-CoA + NADPH + H+ (R01976, EC 1.1.1.157). Catalysed by 3-hydroxybutyryl-CoA dehydrogenase: AAFP32_00380, AAFP32_08160.
(S)-3-Hydroxybutanoyl-CoA <=> (R)-3-Hydroxybutanoyl-CoA (R03276, EC 5.1.2.3). Catalysed by 3-hydroxyacyl-CoA dehydrogenase / enoyl-CoA hydratase / 3-hydroxybutyryl-CoA epimerase: AAFP32_03870.
2-Hydroxyglutarate <=> 2-Hydroxyglutaryl-CoA. Acetyl-CoA + 2-Hydroxyglutarate <=> Acetate + 2-Hydroxyglutaryl-CoA (R04000, EC 2.8.3.12). Catalysed by glutaconate CoA-transferase, subunit A: AAFP32_02065; glutaconate CoA-transferase, subunit B: AAFP32_02070.
Succinyl-CoA <=> Succinate. Succinyl-CoA + Acetate <=> Acetyl-CoA + Succinate (R10343, EC 2.8.3.18). Catalysed by succinyl-CoA:acetate CoA-transferase: AAFP32_05730.
meso-2,3-Butanediol <=> (S)-Acetoin. meso-2,3-Butanediol + NAD+ <=> (S)-Acetoin + NADH + H+ (R10504, EC 1.1.1.-). Catalysed by (R,R)-butanediol dehydrogenase / meso-butanediol dehydrogenase / diacetyl reductase: AAFP32_05545.
meso-2,3-Butanediol <=> (R)-Acetoin. meso-2,3-Butanediol + NAD+ <=> (R)-Acetoin + NADH + H+ (R10505, EC 1.1.1.-). Catalysed by meso-butanediol dehydrogenase / (S,S)-butanediol dehydrogenase / diacetyl reductase: AAFP32_00615.
